Organism: Tolypocladium capitatum. Proteins placed by automatic annotation (unreviewed entries).

Sub-pathway: L-homocysteine from S-adenosyl-L-homocysteine
Step 1 of 1: adenosylhomocysteinase (EC 3.13.2.1). Genes: TCAP_00887 (A0A2K3QNU4)
  S-adenosyl-L-homocysteine + H2O = L-homocysteine + adenosine [RHEA:21708]

Pathway: L-homocysteine biosynthesis (amino-acid biosynthesis) in Tolypocladium capitatum.
